Organism: Theobroma cacao
Source: CocoaCyc enzyme list, placed on PMN pathways by enzyme name (computationally predicted pathway/genome database)

Reactions in order:
1. 4-coumarate + coenzyme A + ATP => (E)-4-coumaroyl-CoA + AMP + diphosphate (EC 6.2.1.12)
   enzyme: 4-coumarate--CoA ligase, encoded by Thecc.06G132100, Thecc.09G171400, Thecc.05G213600, Thecc.04G059600
2. L-quinate + (E)-4-coumaroyl-CoA => trans-5-O-(4-coumaroyl)-D-quinate + coenzyme A (EC 2.3.1.133)
   no enzyme is linked to this step in the database
3. H+ + trans-5-O-(4-coumaroyl)-D-quinate + dioxygen + NADPH => chlorogenate + H2O + NADP+ (EC 1.14.13.36)
   enzyme: trans-5-O-(4-coumaroyl)-D-quinate,NADPH:oxygen oxidoreductase (3-hydroxylating), encoded by Thecc.01G112700
4. chlorogenate + coenzyme A <=> (E)-caffeoyl-CoA + L-quinate (EC 2.3.1)
   enzyme: hydroxycinnamoyl CoA quinate transferase, encoded by Thecc.05G059400
5. shikimate + (E)-4-coumaroyl-CoA => 4-coumaroylshikimate + coenzyme A (EC 2.3.1.133)
   enzyme: shikimate O-hydroxycinnamoyltransferase, encoded by Thecc.06G044900, Thecc.09G028200, Thecc.10G025700, Thecc.07G088200, Thecc.01G059900, Thecc.10G025600, Thecc.06G112000, Thecc.08G003400, Thecc.05G059700, Thecc.05G020600, Thecc.09G027600, Thecc.05G058900, Thecc.05G059600, Thecc.05G059100, Thecc.05G058800, Thecc.05G058600, Thecc.01G059600, Thecc.09G028100, Thecc.05G059200, Thecc.04G160900, Thecc.05G059800, Thecc.03G181700, Thecc.05G059300, Thecc.08G003500
   follows step 1
6. 4-coumaroylshikimate + NADPH + dioxygen + H+ => 5-O-caffeoylshikimate + NADP+ + H2O (EC 1.14.13.36)
   enzyme: p-coumaroyl ester 3'-hydroxylase, encoded by Thecc.01G112700
7. 5-O-caffeoylshikimate + coenzyme A => (E)-caffeoyl-CoA + shikimate (EC 2.3.1)
   no enzyme is linked to this step in the database
8. S-adenosyl-L-methionine + (E)-caffeoyl-CoA => H+ + feruloyl-CoA + S-adenosyl-L-homocysteine (EC 2.1.1.104)
   enzyme: caffeoyl-CoA O-methyltransferase, encoded by Thecc.02G103200, Thecc.01G329200, Thecc.09G093800, Thecc.09G093900, Thecc.01G059000, Thecc.02G308300
   follows step 4
9. H+ + feruloyl-CoA + NADPH => coniferaldehyde + NADP+ + coenzyme A (EC 1.2.1.44)
   enzyme: Cinnamoyl-CoA reductase, encoded by Thecc.06G040500, Thecc.09G355400, Thecc.03G225000, Thecc.05G218900, Thecc.08G099300, Thecc.04G144000
   enzyme: cinnamoyl-CoA reductase, encoded by Thecc.07G167100, Thecc.08G099200, Thecc.04G011200
10. H+ + coniferaldehyde + NADPH + dioxygen => 5-hydroxy-coniferaldehyde + NADP+ + H2O (EC 1.14.13)
   enzyme: coniferyl aldehyde 5-hydroxylase, encoded by Thecc.02G076500, Thecc.01G023600, Thecc.01G023900
11. S-adenosyl-L-methionine + 5-hydroxy-coniferaldehyde => H+ + S-adenosyl-L-homocysteine + sinapaldehyde (EC 2.1.1.68)
   no enzyme is linked to this step in the database
12. sinapaldehyde + NADPH + H+ => sinapyl alcohol + NADP+ (EC 1.1.1.195)
   enzyme: Cinnamyl-alcohol dehydrogenase, encoded by Thecc.01G086900, Thecc.01G087100, Thecc.01G086800, Thecc.01G087200, Thecc.08G049200, Thecc.05G218300, Thecc.09G236400, Thecc.05G217900, Thecc.01G407100, Thecc.01G063600, Thecc.02G108000, Thecc.06G014600, Thecc.01G087300, Thecc.01G087000, Thecc.01G086600, Thecc.01G087400, Thecc.01G407000, Thecc.01G063700, Thecc.05G217700, Thecc.01G086700, Thecc.03G214300, Thecc.01G086500, Thecc.06G014400, Thecc.06G011600, Thecc.05G218100, Thecc.06G012200, Thecc.04G105100, Thecc.02G108100, Thecc.06G014500
13. coniferaldehyde + NADPH + H+ => coniferyl alcohol + NADP+ (EC 1.1.1.195, 1.1.1.194)
   enzyme: Cinnamyl-alcohol dehydrogenase, encoded by Thecc.01G086900, Thecc.01G087100, Thecc.01G086800, Thecc.01G087200, Thecc.08G049200, Thecc.05G218300, Thecc.09G236400, Thecc.05G217900, Thecc.01G407100, Thecc.01G063600, Thecc.02G108000, Thecc.06G014600, Thecc.01G087300, Thecc.01G087000, Thecc.01G086600, Thecc.01G087400, Thecc.01G407000, Thecc.01G063700, Thecc.05G217700, Thecc.01G086700, Thecc.03G214300, Thecc.01G086500, Thecc.06G014400, Thecc.06G011600, Thecc.05G218100, Thecc.06G012200, Thecc.04G105100, Thecc.02G108100, Thecc.06G014500
   enzyme: coniferyl alcohol dehydrogenase, encoded by Thecc.01G119400
   follows step 9
14. (E)-4-coumaroyl-CoA + NADPH + H+ => 4-coumaraldehyde + NADP+ + coenzyme A (EC 1.2.1.44)
   no enzyme is linked to this step in the database
   follows step 1
15. 4-coumaraldehyde + NADPH + H+ => 4-coumaryl alcohol + NADP+ (EC 1.1.1.195)
   enzyme: Cinnamyl-alcohol dehydrogenase, encoded by Thecc.01G086900, Thecc.01G087100, Thecc.01G086800, Thecc.01G087200, Thecc.08G049200, Thecc.05G218300, Thecc.09G236400, Thecc.05G217900, Thecc.01G407100, Thecc.01G063600, Thecc.02G108000, Thecc.06G014600, Thecc.01G087300, Thecc.01G087000, Thecc.01G086600, Thecc.01G087400, Thecc.01G407000, Thecc.01G063700, Thecc.05G217700, Thecc.01G086700, Thecc.03G214300, Thecc.01G086500, Thecc.06G014400, Thecc.06G011600, Thecc.05G218100, Thecc.06G012200, Thecc.04G105100, Thecc.02G108100, Thecc.06G014500

Genes (78): Thecc.06G132100, Thecc.09G171400, Thecc.05G213600, Thecc.04G059600, Thecc.01G112700, Thecc.05G059400, Thecc.06G044900, Thecc.09G028200, Thecc.10G025700, Thecc.07G088200, Thecc.01G059900, Thecc.10G025600, Thecc.06G112000, Thecc.08G003400, Thecc.05G059700, Thecc.05G020600, Thecc.09G027600, Thecc.05G058900, Thecc.05G059600, Thecc.05G059100, Thecc.05G058800, Thecc.05G058600, Thecc.01G059600, Thecc.09G028100, Thecc.05G059200, Thecc.04G160900, Thecc.05G059800, Thecc.03G181700, Thecc.05G059300, Thecc.08G003500, Thecc.02G103200, Thecc.01G329200, Thecc.09G093800, Thecc.09G093900, Thecc.01G059000, Thecc.02G308300, Thecc.06G040500, Thecc.09G355400, Thecc.07G167100, Thecc.08G099200, Thecc.03G225000, Thecc.04G011200, Thecc.05G218900, Thecc.08G099300, Thecc.04G144000, Thecc.02G076500, Thecc.01G023600, Thecc.01G023900, Thecc.01G086900, Thecc.01G087100, Thecc.01G086800, Thecc.01G087200, Thecc.08G049200, Thecc.05G218300, Thecc.09G236400, Thecc.05G217900, Thecc.01G407100, Thecc.01G063600, Thecc.02G108000, Thecc.06G014600, Thecc.01G087300, Thecc.01G087000, Thecc.01G086600, Thecc.01G087400, Thecc.01G407000, Thecc.01G063700, Thecc.05G217700, Thecc.01G086700, Thecc.03G214300, Thecc.01G086500, Thecc.06G014400, Thecc.06G011600, Thecc.05G218100, Thecc.06G012200, Thecc.04G105100, Thecc.02G108100, Thecc.06G014500, Thecc.01G119400

Pathway name: phenylpropanoid biosynthesis

Identifier: PWY-361
Synonyms: monolignol biosynthesis; monolignols biosynthesis; lignin biosynthesis
Pathway class: Lignin Biosynthesis; Secondary Cell Wall
Linked pathways: NADPH -> (S)-malate + NADP+ => pyruvate + CO2 + NADPH; sinapaldehyde -> ferulate and sinapate biosynthesis; coniferaldehyde -> monolignol glucosides biosynthesis -> ferulate and sinapate biosynthesis; 4-coumarate -> phenylpropanoid biosynthesis, initial reactions
Evidence in the reference record: experimental
References: PMID 14503002, 11960740

Summary (from the reference record of this pathway):
Lignin is a three dimensional polymer of phenylpropanoid alcohols (monolignols). Lignin is always associated with cell wall cellulose and hemicellulose, and provides mechanical rigidity to plant-supporting and plant-conducting tissues. There are three monolignols, p-coumaryl alcohol, coniferyl alcohol, and sinapyl alcohol. The relative amounts of these monolignols found in lignin show plant specificity. Gymnosperm lignins contain mainly coniferyl alcohol, angiosperm lignins contain both coniferyl alcohol and sinapyl alcohol, whereas all three types of monolignols are found within lignins of grasses. The transport of monolignols to the cell wall and their lignification to lignin is poorly understood. These events possibly involve glucosylation. Lignification is possibly catalyzed by peroxidase. In the past decade, the lignin biosynthesis pathway has been redrawn several times based on new genetic and biochemical evidences. The pathway depicted here only illustrates the major routes to lignin monomers.
